Glutathione metabolism in Psychroflexus sediminis

Class: Sulfur metabolism. Proteins placed by automatic annotation (unreviewed entries).

Member: gamma-glutamyltransferase (EC 2.3.2.2); glutathione gamma-glutamate hydrolase (EC 3.4.19.13). Genes: SAMN04488027_103180 (A0A1G7VAJ9)
  an N-terminal (5-L-glutamyl)-[peptide] + an alpha-amino acid = 5-L-glutamyl amino acid + an N-terminal L-alpha-aminoacyl-[peptide] [RHEA:23904]
  an S-substituted glutathione + H2O = an S-substituted L-cysteinylglycine + L-glutamate [RHEA:59468]
  glutathione + H2O = L-cysteinylglycine + L-glutamate [RHEA:28807]
Member: glutathione gamma-glutamate hydrolase (EC 3.4.19.13); gamma-glutamyltransferase (EC 2.3.2.2). Genes: SAMN04488027_10650 (A0A1G7WPZ6)
  an S-substituted glutathione + H2O = an S-substituted L-cysteinylglycine + L-glutamate [RHEA:59468]
  an N-terminal (5-L-glutamyl)-[peptide] + an alpha-amino acid = 5-L-glutamyl amino acid + an N-terminal L-alpha-aminoacyl-[peptide] [RHEA:23904]
  glutathione + H2O = L-cysteinylglycine + L-glutamate [RHEA:28807]
